Nitrate reduction (assimilation) in Hyaloscypha bicolor E

Class: Nitrogen metabolism. Proteins placed by automatic annotation (unreviewed entries).

Member: nitrite reductase [NAD(P)H] (EC 1.7.1.4); nitrite reductase (NADH) (EC 1.7.1.15). Genes: K444DRAFT_595776 (A0A2J6SYC5)
  NH4(+) + 3 NAD(+) + 2 H2O = nitrite + 3 NADH + 5 H(+) [RHEA:24628]
  NH4(+) + 3 NADP(+) + 2 H2O = nitrite + 3 NADPH + 5 H(+) [RHEA:24632]
